MapMan bin: Cell cycle organisation > mitosis and meiosis > sister chromatid separation > spindle assembly checkpoint machinery > mitotic checkpoint kinase (MPS1)
Species: Prasinoderma coloniale
Database: MapMan bin assignment (PLAZA 5.0)
Identifier: 13.3.4.5.6
Parent bin: Cell cycle organisation > mitosis and meiosis > sister chromatid separation > spindle assembly checkpoint machinery

Genes assigned to this bin (1):
- PRCOL_00006669
